UDP-N-acetyl-alpha-D-glucosamine biosynthesis in Microcella frigidaquae

Class: Nucleotide-sugar biosynthesis. Proteins placed by automatic annotation (unreviewed entries).

Sub-pathway: UDP-N-acetyl-alpha-D-glucosamine from N-acetyl-alpha-D-glucosamine 1-phosphate
Step 1 of 1: UDP-N-acetylglucosamine diphosphorylase (EC 2.7.7.23); glucosamine-1-phosphate N-acetyltransferase (EC 2.3.1.157). Genes: glmU (BJ959_000987, A0A840X5J8)
  N-acetyl-alpha-D-glucosamine 1-phosphate + UTP + H(+) = UDP-N-acetyl-alpha-D-glucosamine + diphosphate [RHEA:13509]
  alpha-D-glucosamine 1-phosphate + acetyl-CoA = N-acetyl-alpha-D-glucosamine 1-phosphate + CoA + H(+) [RHEA:13725]
